Pyridoxine 5'-phosphate biosynthesis in Spirochaeta africana DSM 8902

Class: Cofactor biosynthesis. Proteins placed by automatic annotation (unreviewed entries).

Sub-pathway: pyridoxine 5'-phosphate from D-erythrose 4-phosphate
Step 3 of 5: phosphoserine transaminase (EC 2.6.1.52). Genes: serC (Spiaf_2701, H9UMI3)
  O-phospho-L-serine + 2-oxoglutarate = 3-phosphooxypyruvate + L-glutamate [RHEA:14329]
  4-(phosphooxy)-L-threonine + 2-oxoglutarate = (R)-3-hydroxy-2-oxo-4-phosphooxybutanoate + L-glutamate [RHEA:16573]
